L-proline degradation into L-glutamate in Patiriisocius marinistellae

Class: Amino-acid degradation. Proteins placed by automatic annotation (unreviewed entries).

Sub-pathway: L-glutamate from L-proline
Step 2 of 2: L-glutamate gamma-semialdehyde dehydrogenase (EC 1.2.1.88). Genes: pruA (ULMS_25740, A0A5J4G2S8)
  L-glutamate 5-semialdehyde + NAD(+) + H2O = L-glutamate + NADH + 2 H(+) [RHEA:30235]
